7,8-dihydroneopterin triphosphate biosynthesis in Hymenobacter aquaticus

Class: Cofactor biosynthesis. Proteins placed by automatic annotation (unreviewed entries).

Sub-pathway: 7,8-dihydroneopterin triphosphate from GTP
Step 1 of 1: GTP cyclohydrolase I (EC 3.5.4.16). Genes: folE (E5K00_18275, A0A4Z0PY10)
  GTP + H2O = 7,8-dihydroneopterin 3'-triphosphate + formate + H(+) [RHEA:17473]
